3-deoxy-D-manno-octulosonate biosynthesis in Xylophilus ampelinus

Class: Carbohydrate biosynthesis. Proteins placed by automatic annotation (unreviewed entries).

Sub-pathway: 3-deoxy-D-manno-octulosonate from D-ribulose 5-phosphate
Step 2 of 3: 3-deoxy-8-phosphooctulonate synthase (EC 2.5.1.55). Genes: kdsA (DFQ15_102270, A0A318SKX6)
  D-arabinose 5-phosphate + phosphoenolpyruvate + H2O = 3-deoxy-alpha-D-manno-2-octulosonate-8-phosphate + phosphate [RHEA:14053]
